L-lysine degradation via saccharopine pathway in Schizophyllum amplum

Class: Amino-acid degradation. Proteins placed by automatic annotation (unreviewed entries).

Other members. Genes: BD626DRAFT_71383 (A0A550CA78), BD626DRAFT_565695 (A0A550CP75)
